gibberellin biosynthesis I (non C-3, non C-13 hydroxylation)

Organism: Glycine max
Source: SoyCyc table of 20230103 (computationally predicted pathway/genome database)

Identifier: PWY-5070
Synonyms: gibberellin biosynthesis I (late C-3 hydroxylation); gibberellin biosynthesis I (late C-13 hydroxylation)
Pathway class: Gibberellin biosynthesis
Linked pathways: gibberellin A12 -> GA12 biosynthesis
Evidence in the reference record: experimental
References: PMID 5638147, 11986764, 15075394

Summary (from the reference record of this pathway):
General Information: At the time of this review, 136 fully characterized gibberellins (starting with GA1 [PMID 5638147]) have been identified in more than a hundred vascular plant species, seven bacteria and seven fungi [PMID 11986764]. Of these gibberellins only a few have biological activity. Many of the GAs identified early in the history of the discovery of these hormones are the ones which possess the highest biological activity. These include GA1, GA3, GA4, GA5, GA6 and GA7. GA1 is the most active GA for stem elongation in Zea mays and Pisum sativum, while GA4 is the most active GA in Cucurbitaceae and in Arabidopsis thaliana. GA3 (gibberellic acid), on the other hand, has been identified in more than 40 plants and is the major GA in the fungus Gibberella fujikuroi. GA3 is used commercially to promote seed germination, stem elongation and fruit growth. In Lolium, GA5 and GA6 have been shown to enhance flowering, whilst GA1 and GA4 enhanced stem elongation [PMID 12475622]. Gibberellins are diterpenes which, in higher plants, are synthesized in the plastids from glyceraldehyde-3-phosphate and pyruvate via the isopentenyl diphosphate (IPP). They all have either 19 or 20 carbon units grouped into either four or five ring systems (see C20 skeleton and C19 skeleton, respectively). The fifth ring is a lactone ring. GAs containing a tetracyclic ent-gibberellane structure (C20 skeleton) are called C20-GAs, whereas GAs containing a pentacyclic 20-nor-ent-gibberellane structure (C19 skeleton) are called C19-GAs. C20-GAs do not usually have biological activity but can be metabolized to active C19-GAs (note that not all C19-GAs are bioactive). Gibberellins are believed to be synthesized in young tissues of the shoot and also the developing seed. It is uncertain whether young root tissues also produce gibberellins. There is also some evidence that leaves may be the source of some biosynthesis. Active gibberellins show many physiological effects, each depending on the type of gibberellin present as well as the species of plant. Some of the physiological processes stimulated by gibberellins are: i) stimulation of stem elongation by stimulating cell division and elongation, ii) stimulation of bolting/flowering in response to long days, iii) interruption of seed dormancy in plants requiring stratification or light to induce germination, iv) stimulation of enzyme production (α-amylases) in germinating cereal grains for mobilization of seed reserves, v) induction of maleness in dioecious flowers (sex expression), vi) parthenocarpic (seedless) fruit development, and vii) delay of senescence in leaves and citrus fruits. Certain commercial chemicals which are used to stunt growth do so in part because they block the synthesis of gibberellins. Some of these chemicals are phosphon D, amo-1618, cycocel, ancymidol and paclobutrazol (more inhibitors of GA biosynthesis can be found in ). During active growth, the plant will maintain giberellin homeostasis by metabolizing most gibberellins by rapid hydroxylation to inactive conjugates. Active gibberellin A3 is degraded much slower which helps to explain the symptoms observed in the disease bakanae caused by the rice pathogen Gibberella fujikuroi. This pathogen produces large amounts of GA3 which it secretes. Inactive conjugates might be stored or translocated via the phloem and xylem before their release (activation) at the proper time and in the proper tissue. This Pathways: GA12, the first true gibberellin is synthesized in plastids (see GA12 biosynthesis). It is then further oxidized in the cytosol to a wide range of gibberellins. Depending on the sequence of hydroxylation at the 3β- and 13-positions, parallel pathways branch from GA12 to the C19-GAs, the number and prevalence of these branch pathways varying from species to species. The presence of the non 3, 13-hydroxylation branch pathway (also known as late 3, 13-hydroxylation), a pathway originating from GA12 and leading to the hydroxylated C19 GA4 has been demonstrated in many species including rice, wheat and Arabidopsis thaliana [PMID 15075394, 16160850, 2236013]. Enzymes: The reactions of this pathway are catalyzed by 2-oxoglutarate-dependent dioxygenases. The first enzyme, gibberellin 20-oxidase, catalyzes the removal of C-20, thereby forming the C19-skeleton in GA4. This enzyme performs the sequential oxidation of C-20 to the alcohol and aldehyde, followed by the removal of the C atom through formation of the 4, 10-lactone ring. The alcohol intermediate (GA15) must be in its open lactone form (free alcohol) to be catalyzed by the enzyme. It is however extracted from plants in its closed δ-lactone form (gibberellin A15 (closed lactone form)) which is no longer oxidized by GA20-oxidases. Although it is not certain whether this form occurs naturally in planta or is an artifact of the extraction procedure, it is interesting to note that spinach cell-free extracts contain an enzyme able to catalyze the conversion of the δ-lactone form to its free alcohol form. Additional oxidation reactions leading to the formation of growth-active GAs such as GA4 are performed by gibberellin 3-oxidases which, depending on the species, are varyingly regiospecific.

Reactions in order:
1. gibberellin A12 + 2-oxoglutarate + dioxygen => gibberellin A15 (open lactone form) + succinate + CO2 (EC 1.14.11; RXN1F-162)
   enzyme: (gibberellin-12), 2-oxoglutarate:oxygen oxidoreductase, encoded by Glyma.16G200800, Glyma.04G244200, Glyma.04G211100, Glyma.20G153400, Glyma.02G135900, Glyma.02G136100, Glyma.02G136000, Glyma.02G136200, Glyma.10G241100, Glyma.07G208900, Glyma.07G209100, Glyma.07G081700, Glyma.07G209002, Glyma.09G149200, Glyma.14G157400, Glyma.06G155000, Glyma.06G119102, Glyma.03G019800
2. gibberellin A15 (open lactone form) + dioxygen + 2-oxoglutarate => gibberellin A24 + H2O + CO2 + succinate (EC 1.14.11; RXN1F-163)
   enzyme: (gibberellin-15), 2-oxoglutarate:oxygen oxidoreductase, encoded by Glyma.16G200800, Glyma.04G244200, Glyma.04G211100, Glyma.20G153400, Glyma.02G135900, Glyma.02G136100, Glyma.02G136000, Glyma.02G136200, Glyma.10G241100, Glyma.07G208900, Glyma.07G209100, Glyma.07G081700, Glyma.07G209002, Glyma.09G149200, Glyma.14G157400, Glyma.06G155000, Glyma.06G119102, Glyma.03G019800
3. gibberellin A24 + dioxygen + 2-oxoglutarate => H+ + gibberellin A9 + 2 CO2 + succinate (EC 1.14.11; RXN1F-164)
   enzyme: (gibberellin-24), 2-oxoglutarate:oxygen oxidoreductase, encoded by Glyma.16G200800, Glyma.04G244200, Glyma.04G211100, Glyma.20G153400, Glyma.02G135900, Glyma.02G136100, Glyma.02G136000, Glyma.02G136200, Glyma.10G052700, Glyma.10G241100, Glyma.08G364302, Glyma.07G208900, Glyma.07G179801, Glyma.07G209100, Glyma.07G081700, Glyma.07G209002, Glyma.09G149200, Glyma.09G242300, Glyma.13G139900, Glyma.14G157400, Glyma.06G155000, Glyma.06G119102, Glyma.03G180700, Glyma.03G019800, Glyma.18G297800, Glyma.18G253300
4. gibberellin A9 + 2-oxoglutarate + dioxygen => gibberellin A4 + succinate + CO2 (EC 1.14.11; RXN1F-165)
   enzyme: GA9 3β-hydroxylase, encoded by Glyma.07G015900
5. gibberellin A24 + 2-oxoglutarate + dioxygen => H+ + gibberellin A25 + CO2 + succinate (EC 1.14.11; RXN1F-99)
   enzyme: (gibberellin-24), 2-oxoglutarate:oxygen oxidoreductase, encoded by Glyma.02G136100, Glyma.02G136000, Glyma.02G136200, Glyma.07G208900, Glyma.07G209100, Glyma.07G209002, Glyma.14G157400
   follows step 2
6. gibberellin A25 + 2-oxoglutarate + dioxygen => gibberellin A13 + succinate + CO2 (EC 1.14.11; RXN-6541)
   no enzyme is linked to this step in the database
7. gibberellin A24 + 2-oxoglutarate + dioxygen => gibberellin A36 + succinate + CO2 (EC 1.14.11; RXN-6523)
   no enzyme is linked to this step in the database
   follows step 2

Genes (27): Glyma.16G200800, Glyma.04G244200, Glyma.04G211100, Glyma.20G153400, Glyma.02G135900, Glyma.02G136100, Glyma.02G136000, Glyma.02G136200, Glyma.10G241100, Glyma.07G208900, Glyma.07G209100, Glyma.07G081700, Glyma.07G209002, Glyma.09G149200, Glyma.14G157400, Glyma.06G155000, Glyma.06G119102, Glyma.03G019800, Glyma.10G052700, Glyma.08G364302, Glyma.07G179801, Glyma.09G242300, Glyma.13G139900, Glyma.03G180700, Glyma.18G297800, Glyma.18G253300, Glyma.07G015900
